MapMan bin: Multi-process regulation > Programmed Cell Death (PCD) system > LSD-interacting PCD regulatory protein (GILP)
Species: Trifolium pratense
Database: MapMan bin assignment (PLAZA 5.0)
Identifier: 27.2.2
Parent bin: Multi-process regulation > Programmed Cell Death (PCD) system

Genes assigned to this bin (1):
- TPR.G15629
